Klebsiella variicola LY16
=========================

Carbohydrate-active enzymes of this genome, by CAZy family (locus or protein name [GenBank protein]).
Taxonomy ID: 244366
Lineage: cellular organisms; Bacteria; Pseudomonadati; Pseudomonadota; Gammaproteobacteria; Enterobacterales; Enterobacteriaceae; Klebsiella; Klebsiella pneumoniae complex
Glycoside Hydrolases (GH) in 73 proteins; GlycosylTransferases (GT) in 42 proteins; Polysaccharide Lyases (PL) in 1 proteins; Carbohydrate Esterases (CE) in 5 proteins; Carbohydrate-Binding Modules (CBM) in 13 proteins

GH1
  QZN18_18300 [WKL59979.1]
  QZN18_04005 (BglA) [WKL62366.1]
  QZN18_12545 [WKL63908.1]
  QZN18_05310 [WKL62607.1]
  QZN18_06560 [WKL62831.1]
  QZN18_05395 [WKL62624.1]
  QZN18_04450 [WKL62443.1]
  QZN18_07925 (AscB) [WKL63083.1]
  QZN18_11580 [WKL63732.1]
GH2
  QZN18_13545 [WKL64096.1]
GH3
  QZN18_16965 (NagZ) [WKL59731.1]
  QZN18_07965 (BglX) [WKL63091.1]
GH4
  QZN18_00425 [WKL61695.1]
  QZN18_25420 [WKL61275.1]
  QZN18_15700 [WKL59493.1]
  QZN18_00075 [WKL61633.1]
  QZN18_13120 [WKL64013.1]
GH5+CBM35
  QZN18_05305 [WKL62606.1]
GH8
  QZN18_01140 (BcsZ) [WKL61826.1]
  QZN18_01100 [WKL61818.1]
GH13
  QZN18_24705 (TreC) [WKL61144.1]
  QZN18_00860 [WKL61775.1]
  QZN18_27500 [WKL64478.1]
  QZN18_08930 (AmyA) [WKL63260.1]
  QZN18_27535 [WKL64485.1]
  QZN18_12220 [WKL63849.1]
GH18
  QZN18_15910 [WKL59534.1]
GH19
  QZN18_13935 [WKL59158.1]
  QZN18_20460 [WKL60365.1]
  QZN18_05820 [WKL62697.1]
GH23
  QZN18_20310 [WKL60336.1]
  QZN18_20820 [WKL60428.1]
  QZN18_25720 [WKL61329.1]
  QZN18_23660 (SltY) [WKL60952.1]
  QZN18_06205 (MltF) [WKL62765.1]
  QZN18_03730 (MltC) [WKL64135.1]
  QZN18_09565 (EmtA) [WKL63372.1]
GH23+CBM50+CBM50
  QZN18_22480 (MltD) [WKL60734.1]
GH24
  QZN18_16635 [WKL59668.1]
  QZN18_20905 [WKL60445.1]
GH28
  QZN18_06540 [WKL62827.1]
GH31
  QZN18_18275 [WKL59975.1]
  QZN18_00415 (YicI) [WKL61693.1]
GH32
  QZN18_20045 [WKL60287.1]
  QZN18_04390 [WKL64147.1]
GH36
  QZN18_26915 [WKL61536.1]
GH37
  QZN18_01200 [WKL61838.1]
  QZN18_09585 [WKL63376.1]
GH42
  QZN18_24900 [WKL61182.1]
  QZN18_21395 [WKL60529.1]
GH43
  QZN18_23055 [WKL60835.1]
GH43+CBM91
  QZN18_24445 [WKL61094.1]
  QZN18_03200 [WKL62219.1]
GH53
  QZN18_21400 [WKL60530.1]
GH77
  QZN18_01725 (MalQ) [WKL61939.1]
GH78
  QZN18_11970 [WKL63805.1]
GH102
  QZN18_04815 (MltA) [WKL62512.1]
GH103
  QZN18_05495 (MltB) [WKL62643.1]
GH105
  QZN18_09095 [WKL63285.1]
  QZN18_06530 [WKL62826.1]
GH186
  QZN18_17170 (MdoG) [WKL59768.1]
  QZN18_11670 [WKL63749.1]
GHnc
  QZN18_00865 [WKL61776.1]
  QZN18_15370 [WKL59431.1]
  QZN18_27925 [WKL64514.1]
  QZN18_17010 (YceG) [WKL59739.1]
GT2
  QZN18_00665 [WKL61739.1]
  QZN18_01405 [WKL61878.1]
  QZN18_01325 (ArnC) [WKL61862.1]
  QZN18_00655 [WKL61737.1]
  QZN18_01080 (BcsA) [WKL61814.1]
  QZN18_25370 (PgaC) [WKL61266.1]
  QZN18_01130 (BcsA) [WKL61824.1]
  QZN18_00730 [WKL61752.1]
  QZN18_17165 (MdoH) [WKL59767.1]
GT4
  QZN18_00670 [WKL61740.1]
  QZN18_00675 [WKL61741.1]
  QZN18_08395 [WKL63168.1]
  QZN18_08300 [WKL63150.1]
  QZN18_08400 (WbdC) [WKL63169.1]
  QZN18_08320 [WKL63154.1]
GT4+GT4
  QZN18_08390 (WbdA) [WKL63167.1]
GT5
  QZN18_01675 (GlgA) [WKL61929.1]
GT9
  QZN18_00710 (RfaF) [WKL61748.1]
  QZN18_00705 (RfaC) [WKL61747.1]
  QZN18_00680 (RfaQ) [WKL61742.1]
  QZN18_00690 [WKL61744.1]
  QZN18_16185 [WKL64261.1]
GT19
  QZN18_22635 (LpxB) [WKL60757.1]
GT20
  QZN18_09080 (OtsA) [WKL63282.1]
GT26
  QZN18_26465 (WecG) [WKL61456.1]
GT28
  QZN18_23155 (MurG) [WKL60855.1]
GT30
  QZN18_00660 (WaaA) [WKL61738.1]
GT35
  QZN18_01720 (MalP) [WKL61938.1]
  QZN18_17515 [WKL59832.1]
  QZN18_01680 (GlgP) [WKL61930.1]
GT51
  QZN18_22790 (MrcB) [WKL60787.1]
  QZN18_01820 (MrcA) [WKL61958.1]
  QZN18_02600 (MtgA) [WKL62107.1]
  QZN18_06350 (PbpC) [WKL62793.1]
GT56
  QZN18_26475 [WKL61458.1]
GT73
  QZN18_00700 [WKL61746.1]
GT83
  QZN18_01340 (ArnT) [WKL61865.1]
GT84+GH189+GH94
  QZN18_27450 [WKL64470.1]
GT119
  QZN18_19220 (MrdB) [WKL60133.1]
  QZN18_23160 (FtsW) [WKL60856.1]
GT120
  QZN18_26470 (WzyE) [WKL61457.1]
GT121
  QZN18_00695 [WKL61745.1]
PL22
  QZN18_04360 [WKL62428.1]
CE4
  QZN18_12465 (PuuE) [WKL63894.1]
CE4+GH153
  QZN18_25365 (PgaB) [WKL61265.1]
CE8
  QZN18_18600 [WKL60038.1]
CE9
  QZN18_19060 (NagA) [WKL60111.1]
CE11
  QZN18_23125 (LpxC) [WKL60849.1]
CBM34+GH13
  QZN18_21845 (MalZ) [WKL60618.1]
CBM41+CBM48+GH13
  QZN18_22805 (PulA) [WKL60790.1]
CBM48+GH13
  QZN18_01665 (GlgX) [WKL61927.1]
  QZN18_01660 (GlgB) [WKL61926.1]
CBM50
  QZN18_04075 (ActS) [WKL62379.1]
  QZN18_05130 (NlpD) [WKL62573.1]
  QZN18_09850 [WKL63421.1]
  QZN18_09185 (MepM) [WKL63303.1]